3-deoxy-D-manno-octulosonate biosynthesis in Xanthomonas pisi

Class: Carbohydrate biosynthesis. Proteins placed by automatic annotation (unreviewed entries).

Sub-pathway: 3-deoxy-D-manno-octulosonate from D-ribulose 5-phosphate
Step 2 of 3: 3-deoxy-8-phosphooctulonate synthase (EC 2.5.1.55). Genes: kdsA (XpiCFBP4643_03035, A0A2S7D7U1)
  D-arabinose 5-phosphate + phosphoenolpyruvate + H2O = 3-deoxy-alpha-D-manno-2-octulosonate-8-phosphate + phosphate [RHEA:14053]
